Organism: Hyaloscypha variabilis F. Proteins placed by automatic annotation (unreviewed entries).

Member: 4-hydroxybenzoate polyprenyltransferase (EC 2.5.1.39). Genes: L207DRAFT_508136 (A0A2J6S381)
  an all-trans-polyprenyl diphosphate + 4-hydroxybenzoate = a 4-hydroxy-3-(all-trans-polyprenyl)benzoate + diphosphate [RHEA:44504]

Pathway: terpenoid biosynthesis (secondary metabolite biosynthesis) in Hyaloscypha variabilis F.
